L-methionine biosynthesis via salvage pathway in Pseudoalteromonas piscicida

Class: Amino-acid biosynthesis. Proteins placed by automatic annotation (unreviewed entries).

Sub-pathway: S-methyl-5-thio-alpha-D-ribose 1-phosphate from S-methyl-5'-thioadenosine (hydrolase route)
Step 1 of 2: adenosylhomocysteine nucleosidase (EC 3.2.2.9); methylthioadenosine nucleosidase (EC 3.2.2.16). Genes: mtnN (CEX98_11645, A0A2A5JPW2)
  S-methyl-5'-thioadenosine + H2O = 5-(methylsulfanyl)-D-ribose + adenine [RHEA:13617]
  5'-deoxyadenosine + H2O = 5-deoxy-D-ribose + adenine [RHEA:29859]
  S-adenosyl-L-homocysteine + H2O = S-(5-deoxy-D-ribos-5-yl)-L-homocysteine + adenine [RHEA:17805]
Step 2 of 2: S-methyl-5-thioribose kinase (EC 2.7.1.100). Genes: mtnK (CEX98_15880, A0A2A5JMV5)
  5-(methylsulfanyl)-D-ribose + ATP = 5-(methylsulfanyl)-alpha-D-ribose 1-phosphate + ADP + H(+) [RHEA:22312]

Sub-pathway: L-methionine from S-methyl-5-thio-alpha-D-ribose 1-phosphate
Step 1 of 6: S-methyl-5-thioribose-1-phosphate isomerase (EC 5.3.1.23). Genes: mtnA (CEX98_15875, A0A2A5JN40)
  5-(methylsulfanyl)-alpha-D-ribose 1-phosphate = 5-(methylsulfanyl)-D-ribulose 1-phosphate [RHEA:19989]
  5-deoxy-alpha-D-ribose 1-phosphate = 5-deoxy-D-ribulose 1-phosphate [RHEA:61296]
Step 2 of 6: methylthioribulose 1-phosphate dehydratase (EC 4.2.1.109). Genes: mtnB (CEX98_15855, A0A2A5JMT5)
  5-(methylsulfanyl)-D-ribulose 1-phosphate = 5-methylsulfanyl-2,3-dioxopentyl phosphate + H2O [RHEA:15549]
Step 3 of 6: acireductone synthase (EC 3.1.3.77). Genes: mtnC (CEX98_15860, A0A2A5JMT9)
  5-methylsulfanyl-2,3-dioxopentyl phosphate + H2O = 1,2-dihydroxy-5-(methylsulfanyl)pent-1-en-3-one + phosphate [RHEA:21700]
Step 5 of 6: acireductone dioxygenase (Fe(2+)-requiring) (EC 1.13.11.54); acireductone dioxygenase (Ni(2+)-requiring) (EC 1.13.11.53). Genes: mtnD (CEX98_15865, A0A2A5JN05)
  1,2-dihydroxy-5-(methylsulfanyl)pent-1-en-3-one + O2 = 4-methylsulfanyl-2-oxobutanoate + formate + 2 H(+) [RHEA:24504]
  1,2-dihydroxy-5-(methylsulfanyl)pent-1-en-3-one + O2 = 3-(methylsulfanyl)propanoate + CO + formate + 2 H(+) [RHEA:14161]
